AGORA2 uncultured Ruminococcus sp ERR1022403: Folate metabolism
Organism: uncultured Ruminococcus sp ERR1022403
21 reactions and 28 genes.

1. Meso-diaminopimelate D-dehydrogenase (DAPMDH), EC 1.4.1.16
   meso-2,6-Diaminoheptanedioate + Water + Nicotinamide adenine dinucleotide phosphate ⇌ proton + L-2-Amino-6-oxopimelate + Nicotinamide adenine dinucleotide phosphate - reduced + Ammonium  (cytosol)
   Genes: uncultured_Ruminococcus_sp_ERR1022403.RAST.CDS.4282

2. dihydroneopterin aldolase (DHNPA), EC 4.1.2.25
   Dihydroneopterin → 2-Amino-4-hydroxy-6-hydroxymethyl-7,8-dihydropteridine + glycolaldehyde  (cytosol)
   Genes: uncultured_Ruminococcus_sp_ERR1022403.RAST.CDS.3599

3. dihydropteroate synthase (DHPS), EC 2.5.1.15
   2-Amino-4-hydroxy-6-hydroxymethyl-7,8-dihydropteridine + 4-Aminobenzoate → Dihydropteroate + Water  (cytosol)
   Genes: uncultured_Ruminococcus_sp_ERR1022403.RAST.CDS.5054 or uncultured_Ruminococcus_sp_ERR1022403.RAST.CDS.3598

4. dihydrofolate synthase (DHFS), EC 6.3.2.12
   ATP + Dihydropteroate + L-glutamate → ADP + 7,8-Dihydrofolate + proton + hydrogenphosphate  (cytosol)
   Genes: (uncultured_Ruminococcus_sp_ERR1022403.RAST.CDS.1584 or uncultured_Ruminococcus_sp_ERR1022403.RAST.CDS.5483) and (uncultured_Ruminococcus_sp_ERR1022403.RAST.CDS.5483 or uncultured_Ruminococcus_sp_ERR1022403.RAST.CDS.1584)

5. dihydrofolate reductase (DHFOR2), EC 1.5.1.3
   7,8-Dihydrofolate + Nicotinamide adenine dinucleotide phosphate ⇌ Folate + Nicotinamide adenine dinucleotide phosphate - reduced  (cytosol)
   Genes: uncultured_Ruminococcus_sp_ERR1022403.RAST.CDS.2756 or uncultured_Ruminococcus_sp_ERR1022403.RAST.CDS.2162

6. Dihydrofolate Reductase (DHFR), EC 1.5.1.3
   7,8-Dihydrofolate + proton + Nicotinamide adenine dinucleotide phosphate - reduced ⇌ Nicotinamide adenine dinucleotide phosphate + 5,6,7,8-Tetrahydrofolate  (cytosol)
   Genes: uncultured_Ruminococcus_sp_ERR1022403.RAST.CDS.2162 or uncultured_Ruminococcus_sp_ERR1022403.RAST.CDS.2756

7. Formate-Tetrahydrofolate Ligase (FTHFL), EC 6.3.2.17
   ATP + Formate + 5,6,7,8-Tetrahydrofolate → 10-Formyltetrahydrofolate + ADP + hydrogenphosphate  (cytosol)
   Genes: uncultured_Ruminococcus_sp_ERR1022403.RAST.CDS.4881 or uncultured_Ruminococcus_sp_ERR1022403.RAST.CDS.3702

8. Folylpolyglutamate Synthetase (10Fthf) (FPGS7), EC 6.3.2.17
   10-Formyltetrahydrofolate + ATP + 4 L-glutamate → 10-formyltetrahydrofolate-[Glu](5) + ADP + 3 Water + proton + hydrogenphosphate  (cytosol)
   Genes: (uncultured_Ruminococcus_sp_ERR1022403.RAST.CDS.5483 or uncultured_Ruminococcus_sp_ERR1022403.RAST.CDS.1584) and (uncultured_Ruminococcus_sp_ERR1022403.RAST.CDS.1584 or uncultured_Ruminococcus_sp_ERR1022403.RAST.CDS.5483)

9. Methenyltetrahydrofolate Cyclohydrolase (MTHFC), EC 3.5.4.9
   Water + 5,10-Methenyltetrahydrofolate ⇌ 10-Formyltetrahydrofolate + proton  (cytosol)
   Genes: uncultured_Ruminococcus_sp_ERR1022403.RAST.CDS.4882 or uncultured_Ruminococcus_sp_ERR1022403.RAST.CDS.1040

10. rxn03005 (THFHL)
   N2-Formyl-N1-(5-phospho-D-ribosyl)glycinamide + 2 proton + 5,6,7,8-Tetrahydrofolate ⇌ N1-(5-Phospho-D-ribosyl)glycinamide + Water + 5,10-Methenyltetrahydrofolate  (cytosol)
   Genes: uncultured_Ruminococcus_sp_ERR1022403.RAST.CDS.3590 or uncultured_Ruminococcus_sp_ERR1022403.RAST.CDS.4309

11. aminomethyltransferase (FOMETR)
   5-formyltetrahydrofolate(2-) + proton ⇌ Water + 5,10-Methenyltetrahydrofolate  (cytosol)
   Genes: uncultured_Ruminococcus_sp_ERR1022403.RAST.CDS.4774

12. Formiminotetrahydrofolate Cyclodeaminase (Ec 4.3.1.4) (FORTHFC), EC 3.2.1.18
   5-Formiminotetrahydrofolate + 2 proton ⇌ 5,10-Methenyltetrahydrofolate + Ammonium  (cytosol)
   Genes: uncultured_Ruminococcus_sp_ERR1022403.RAST.CDS.3701

13. Methylenetetrahydrofolate Dehydrogenase (NADP) (MTHFD), EC 1.5.1.5
   5,10-Methylenetetrahydrofolate + Nicotinamide adenine dinucleotide phosphate ⇌ 5,10-Methenyltetrahydrofolate + Nicotinamide adenine dinucleotide phosphate - reduced  (cytosol)
   Genes: uncultured_Ruminococcus_sp_ERR1022403.RAST.CDS.1040 or uncultured_Ruminococcus_sp_ERR1022403.RAST.CDS.4882

14. 2-amino-4-hydroxy-6-hydroxymethyldihydropteridine diphosphokinase (HPPK), EC 2.7.6.3
   2-Amino-4-hydroxy-6-hydroxymethyl-7,8-dihydropteridine + ATP → 2-Amino-4-hydroxy-6-hydroxymethyl-7,8-dihydropteridine diphosphate + AMP + proton  (cytosol)
   Genes: uncultured_Ruminococcus_sp_ERR1022403.RAST.CDS.3598

15. dihydropteroate synthase (FOLD3), EC 2.5.1.15
   2-Amino-4-hydroxy-6-hydroxymethyl-7,8-dihydropteridine diphosphate + 4-Aminobenzoate → Dihydropteroate + Diphosphate  (cytosol)
   Genes: uncultured_Ruminococcus_sp_ERR1022403.RAST.CDS.5054 or uncultured_Ruminococcus_sp_ERR1022403.RAST.CDS.3598

16. 5-Formethyltetrahydrofolate Cyclo-Ligase (FTHFCL), EC 6.3.3.2
   5-formyltetrahydrofolate(2-) + ATP → ADP + 5,10-Methenyltetrahydrofolate + hydrogenphosphate  (cytosol)
   Genes: uncultured_Ruminococcus_sp_ERR1022403.RAST.CDS.5737 or uncultured_Ruminococcus_sp_ERR1022403.RAST.CDS.1114

17. methylenetetrahydrofolate reductase NADPH2 (METFR), EC 1.5.1.20
   5-Methyltetrahydrofolate + Nicotinamide adenine dinucleotide phosphate ⇌ 2 proton + 5,10-Methylenetetrahydrofolate + Nicotinamide adenine dinucleotide phosphate - reduced  (cytosol)
   Genes: uncultured_Ruminococcus_sp_ERR1022403.RAST.CDS.3247 or uncultured_Ruminococcus_sp_ERR1022403.RAST.CDS.470

18. GTP 7, 8-8, 9-Dihydrolase (r0120), EC 3.5.4.16
   GTP + Water → Formamidopyrimidine nucleoside triphosphate  (cytosol)
   Genes: uncultured_Ruminococcus_sp_ERR1022403.RAST.CDS.3600 or uncultured_Ruminococcus_sp_ERR1022403.RAST.CDS.5099

19. Formamidopyrimidine Nucleoside Triphosphate 7, 8-8, 9-Dihydrolase (r0775), EC 3.5.4.16
   Formamidopyrimidine nucleoside triphosphate + Water → 2,5-Diaminopyrimidine nucleoside triphosphate + Formate + proton  (cytosol)
   Genes: uncultured_Ruminococcus_sp_ERR1022403.RAST.CDS.5099 or uncultured_Ruminococcus_sp_ERR1022403.RAST.CDS.3600

20. GTP 7, 8-8, 9-Dihydrolase (r0777), EC 3.5.4.16
   2,5-Diaminopyrimidine nucleoside triphosphate → 2,5-Diamino-6-(5-triphosphoryl-3,4-trihydroxy-2-oxopentyl)- amino-4-oxopyrimidine  (cytosol)
   Genes: (uncultured_Ruminococcus_sp_ERR1022403.RAST.CDS.5099 or uncultured_Ruminococcus_sp_ERR1022403.RAST.CDS.3600) or (uncultured_Ruminococcus_sp_ERR1022403.RAST.CDS.5174 or uncultured_Ruminococcus_sp_ERR1022403.RAST.CDS.5175 or uncultured_Ruminococcus_sp_ERR1022403.RAST.CDS.2720 or uncultured_Ruminococcus_sp_ERR1022403.RAST.CDS.2719)

21. 2-Amino-4-Hydroxy-6- (Erythro-1, 2, 3-Trihydroxypropyl) Dihydropteridine Triphosphate 7, 8-8, 9-Dihydrolase (r0708), EC 3.5.4.16
   7,8-dihydroneopterin 3-triphosphate(4-) + Water → 2,5-Diamino-6-(5-triphosphoryl-3,4-trihydroxy-2-oxopentyl)- amino-4-oxopyrimidine  (cytosol)
   Genes: (uncultured_Ruminococcus_sp_ERR1022403.RAST.CDS.3600 or uncultured_Ruminococcus_sp_ERR1022403.RAST.CDS.5099) or (uncultured_Ruminococcus_sp_ERR1022403.RAST.CDS.5152 or uncultured_Ruminococcus_sp_ERR1022403.RAST.CDS.4850)